Fatty acid biosynthesis in Halomonas halmophila

Class: Lipid metabolism. Proteins placed by automatic annotation (unreviewed entries).

Member: enoyl-[acyl-carrier-protein] reductase (NADH) (EC 1.3.1.9); trans-2-enoyl-CoA reductase (NAD(+)) (EC 1.3.1.44). Genes: fabV (HHA01_12220, A0A4Y4F0U0)
  a 2,3-saturated acyl-[ACP] + NAD(+) = a (2E)-enoyl-[ACP] + NADH + H(+) [RHEA:10240]
  a 2,3-saturated acyl-CoA + NAD(+) = a (2E)-enoyl-CoA + NADH + H(+) [RHEA:18177]
Member: 3-hydroxyacyl-[acyl-carrier-protein] dehydratase (EC 4.2.1.59); trans-2-decenoyl-[acyl-carrier-protein] isomerase (EC 5.3.3.14). Genes: fabA (HHA01_23360, A0A4Y4EZV1)
  a (3R)-hydroxyacyl-[ACP] = a (2E)-enoyl-[ACP] + H2O [RHEA:13097]
  (3R)-hydroxydecanoyl-[ACP] = (2E)-decenoyl-[ACP] + H2O [RHEA:41860]
  (2E)-decenoyl-[ACP] = (3Z)-decenoyl-[ACP] [RHEA:23568]
Member: 3-oxoacyl-[acyl-carrier-protein] reductase (EC 1.1.1.100). Genes: fabG (HHA01_12030, A0A4Y4EYK2)
  a (3R)-hydroxyacyl-[ACP] + NADP(+) = a 3-oxoacyl-[ACP] + NADPH + H(+) [RHEA:17397]
Member: beta-ketoacyl-[acyl-carrier-protein] synthase I (EC 2.3.1.41). Genes: fabB (HHA01_23350, A0A4Y4F8B7)
  a fatty acyl-[ACP] + malonyl-[ACP] + H(+) = a 3-oxoacyl-[ACP] + holo-[ACP] + CO2 [RHEA:22836]
  (3Z)-decenoyl-[ACP] + malonyl-[ACP] + H(+) = 3-oxo-(5Z)-dodecenoyl-[ACP] + holo-[ACP] + CO2 [RHEA:54940]
Member: beta-ketoacyl-[acyl-carrier-protein] synthase I (EC 2.3.1.41); beta-ketoacyl-[acyl-carrier-protein] synthase II (EC 2.3.1.179). Genes: fabF (HHA01_12050, A0A4Y4F554)
  a fatty acyl-[ACP] + malonyl-[ACP] + H(+) = a 3-oxoacyl-[ACP] + holo-[ACP] + CO2 [RHEA:22836]
  (9Z)-hexadecenoyl-[ACP] + malonyl-[ACP] + H(+) = 3-oxo-(11Z)-octadecenoyl-[ACP] + holo-[ACP] + CO2 [RHEA:55040]
Other members. Genes: acpP1 (HHA01_12040, A0A4Y4EYH1), wcbR (HHA01_17040, A0A4Y4EZW0), HHA01_08080 (A0A4Y4F3X5)
